Organism: Thalassotalea piscium. Proteins placed by automatic annotation (unreviewed entries).

Sub-pathway: adenosylcobalamin from cob(II)yrinate a,c-diamide
Step 2 of 7: corrinoid adenosyltransferase (EC 2.5.1.17). Genes: HNQ55_003521 (A0A7X0NKB0)
  2 cob(II)alamin + reduced [electron-transfer flavoprotein] + 2 ATP = 2 adenosylcob(III)alamin + 2 triphosphate + oxidized [electron-transfer flavoprotein] + 3 H(+) [RHEA:28671]
  2 cob(II)yrinate a,c diamide + reduced [electron-transfer flavoprotein] + 2 ATP = 2 adenosylcob(III)yrinate a,c-diamide + 2 triphosphate + oxidized [electron-transfer flavoprotein] + 3 H(+) [RHEA:11528]
Step 7 of 7: adenosylcobinamide-GDP ribazoletransferase (EC 2.7.8.26). Genes: cobS (HNQ55_003519, A0A7X0NK90)
  alpha-ribazole 5'-phosphate + adenosylcob(III)inamide-GDP = adenosylcob(III)alamin 5'-phosphate + GMP + H(+) [RHEA:23560]
  alpha-ribazole + adenosylcob(III)inamide-GDP = adenosylcob(III)alamin + GMP + H(+) [RHEA:16049]

Not placed at a step:
Other members. Genes: HNQ55_002208 (A0A7X0NHQ9)

Pathway: adenosylcobalamin biosynthesis (cofactor biosynthesis) in Thalassotalea piscium.
